Pyruvate oxidation in Buchnera aphidicola APS Acyrthosiphon pisum

Genome GCF_000009605.1 (Gammaproteobacteria); 2 of 10 orthologous groups present.

- AceF, Pyruvate/2-oxoglutarate dehydrogenase complex, dihydrolipoamide acyltransferase (E2) component (COG0508; EC 2.3.1.12): BU_RS01105 (WP_009874163.1, 402 aa), BU_RS01605 (WP_010896058.1, 420 aa)
  N(6)-[(R)-dihydrolipoyl]-L-lysyl-[protein] + acetyl-CoA = N(6)-[(R)-S(8)-acetyldihydrolipoyl]-L-lysyl-[protein] + CoA
- AceE, Pyruvate dehydrogenase complex, dehydrogenase (E1) component (COG2609; EC 1.2.4.1): BU_RS01100 (WP_010896002.1, 887 aa)
  N(6)-[(R)-lipoyl]-L-lysyl-[protein] + pyruvate + H(+) = N(6)-[(R)-S(8)-acetyldihydrolipoyl]-L-lysyl-[protein] + CO2
Not found in this genome: AcoB (COG0022), PorA (COG0674), PorB (COG1013), PorG (COG1014), AcoA (COG1071), PorD (COG1144), PflD (COG1882), PDC1 (COG3961)
